Glutamine biosynthesis in Ruthenibacterium lactatiformans

Genome GCF_900683755.1 (Clostridia); 6 of 6 orthologous groups present.

- GdhA, Glutamate dehydrogenase (COG0334; EC 1.4.1.2;EC 1.4.1.4): E4L75_RS13065 (WP_009326009.1, 449 aa)
  L-glutamate + NAD(+) + H2O = 2-oxoglutarate + NH4(+) + NADH + H(+); L-glutamate + NADP(+) + H2O = 2-oxoglutarate + NH4(+) + NADPH + H(+)
- GlnA, Glutamine synthetase (COG0174; EC 6.3.1.2): E4L75_RS18635 (WP_134109665.1, 438 aa)
  L-glutamate + NH4(+) + ATP = L-glutamine + ADP + phosphate + H(+)
- GltB1, Glutamate synthase domain 1 (COG0067; EC 1.4.1.13): E4L75_RS18665 (WP_040909592.1, 364 aa)
  2 L-glutamate + NADP(+) = L-glutamine + 2-oxoglutarate + NADPH + H(+)
- GltB2, Glutamate synthase domain 2 (COG0069; EC 1.4.1.13): E4L75_RS18660 (WP_009321891.1, 501 aa)
  2 L-glutamate + NADP(+) = L-glutamine + 2-oxoglutarate + NADPH + H(+)
- GltB3, Glutamate synthase domain 3 (COG0070; EC 1.4.1.13): E4L75_RS18640 (WP_009321895.1, 241 aa)
  2 L-glutamate + NADP(+) = L-glutamine + 2-oxoglutarate + NADPH + H(+)
- GltD, NADPH-dependent glutamate synthase small chain (COG0493; EC 1.4.1.13): E4L75_RS06065 (WP_050006630.1, 922 aa), E4L75_RS14360 (WP_009324485.1, 465 aa)
  2 L-glutamate + NADP(+) = L-glutamine + 2-oxoglutarate + NADPH + H(+)
